Pathway: mRNA surveillance pathway - Penaeus vannamei (Pacific white shrimp)
KEGG pathway pvm03015
Organism: Penaeus vannamei (Pacific white shrimp) (Eukaryotes > Animals > other Arthropods > Crustaceans)
The steps and any description are KEGG's general ones. This genome's genes are matched to them by orthology.
Class: Genetic Information Processing > Translation

The mRNA surveillance pathway is a quality control mechanism that detects and degrades abnormal mRNAs. These pathways include nonsense-mediated mRNA decay (NMD), nonstop mRNA decay (NSD), and no-go decay (NGD). NMD is a mechanism that eliminates mRNAs containing premature translation-termination codons (PTCs). In vertebrates, PTCs trigger efficient NMD when located upstream of an exon junction complex (EJC). Upf3, together with Upf1 and Upf2, may signal the presence of the PTC to the 5'end of the transcript, resulting in decapping and rapid exonucleolytic digestion of the mRNA. In the NSD pathway, which targets mRNAs lacking termination codons, the ribosome is believed to translate through the 3' untranslated region and stall at the end of the poly(A) tail. NSD involves an eRF3-like protein, Ski7p, which is hypothesized to bind the empty A site of the ribosome and recruit the exosome to degrade the mRNA from the 3' end. NGD targets mRNAs with stalls in translation elongation for endonucleolytic cleavage in a process involving the Dom34 and Hbs1 proteins.

Interactions and regulation (reference wiring, genes placed by orthology)
Key: -> activation, -| inhibition, => induced expression, =| repressed expression, --- binding, -+- dissociation, ..> indirect effect, -/- lost interaction, ... state change.
Cbp80 --- Cbp20; Upf1
Cpsf5 --- Cpsf6
cbc --- 113810358 [PCF11]
the complex of 113806242 [FIP1L1]/113826830 [FIP1L1] + Cpsf73 + Cpsf100 + Cpsf160 + Clp --- the complex of Wdr33 + Wdr82 + 113804458 [PPP1C]/113820385 [PPP1C] + Ssu72
113803745 [NXF]/113805749 [NXF] --- Nxt1
Sym --- CstF64
msi/113812136 [MSI]/113818238 [MSI] --- 113809502 [PABPC]/113830031 [PABPC]
eRF1 group (eRF1, 113816588 [ETF1], 138861918 [ETF1], 138866658 [ETF1]) --- the complex of Upf1 + 113813252 [UPF2] + 113823557 [UPF3]
nonC --- mts group (mts, tws, wdb, 113819764 [PPP2C], Pp2A-29B, 113804384 [PPP2R5]); 113806210 [SMG7]
nonC -> Upf1 (phosphorylation, binding/association)
113806210 [SMG7] --- Smg5; Upf1
Smg5 --- Upf1
mts group --- Smg5; 113807186 [SMG6]
113807186 [SMG6] --- Upf1
HBS1 --- pelo

Genes
Cbp80 (113809696): nuclear cap-binding protein subunit 1 isoform X1 [K12882]
Cbp20 (113804927): nuclear cap-binding protein subunit 2 isoform X2 [K12883]
113823557: regulator of nonsense transcripts 3B [K14328]
tsu (113815625): RNA-binding protein 8A [K12876]
mago (113830394): protein mago nashi homolog [K12877]
113829282: protein CASC3 isoform X1 [K14323]
113823748: eukaryotic initiation factor 4A-III [K13025; EC 5.6.2.7]
Bin1 (113828006): histone deacetylase complex subunit SAP18 [K14324]
113822721: pinin [K13114]
RnpS1 (113817337): RNA-binding protein with serine-rich domain 1-B isoform X1 [K14325]
Dbp80 (113816887): DEAD-box helicase Dbp80 [K18655; EC 5.6.2.7]
113803745: nuclear RNA export factor 1 [K14284]
113805749: nuclear RNA export factor 1 [K14284]
Nxt1 (113805246): NTF2-related export protein [K14285]
Hel25E (113808973): spliceosome RNA helicase DDX39B [K12812; EC 5.6.2.7]
Pym (113822189): partner of Y14 and mago [K14294]
Srrm1 (113805923): serine/arginine repetitive matrix protein 1 isoform X1 [K13171]
Rnmt (113812036): mRNA cap guanine-N7 methyltransferase isoform X2 [K00565; EC 2.1.1.56]
113818823: RNA-binding protein cabeza isoform X1 [K13098]
113802926: TAR DNA-binding protein 43 isoform X1 [K23600]
113800275: polyadenylate-binding protein 2-B [K14396]
Cpsf5 (113806066): cleavage and polyadenylation specificity factor subunit 5 [K14397]
Cpsf6 (113820848): cleavage and polyadenylation specificity factor subunit 6 isoform X1 [K14398]
hrg (113824423): poly(A) polymerase type 3 isoform X2 [K14376; EC 2.7.7.19]
cbc (113804964): protein CLP1 homolog [K14399; EC 2.7.1.78]
113810358: pre-mRNA cleavage complex 2 protein Pcf11 isoform X1 [K14400]
Cpsf160 (113803066): cleavage and polyadenylation specificity factor subunit 1 [K14401]
Cpsf100 (113808019): probable cleavage and polyadenylation specificity factor subunit 2 [K14402]
Cpsf73 (113814808): cleavage and polyadenylation specificity factor subunit 3 [K14403; EC 3.1.27.-]
Clp (113806310): cleavage and polyadenylation specificity factor subunit 4 [K14404]
113806242: cyclic nucleotide-gated channel beta-1 [K14405]
113826830: pre-mRNA 3'-end-processing factor FIP1 [K14405]
Wdr33 (113800169): pre-mRNA 3' end processing protein WDR33 [K15542]
Wdr82 (113827145): WD repeat-containing protein 82 [K14962]
113804458: uncharacterized protein [K06269; EC 3.1.3.16]
113820385: serine/threonine-protein phosphatase PP1-beta catalytic subunit [K06269; EC 3.1.3.16]
Ssu72 (113803328): RNA polymerase II subunit A C-terminal domain phosphatase SSU72 [K15544; EC 3.1.3.16]
CstF64 (113807493): cleavage stimulation factor subunit 2 isoform X1 [K14407]
Sym (113813415): symplekin isoform X1 [K06100]
msi (113811763): RNA-binding protein Musashi homolog 2 isoform X1 [K14411]
113812136: RNA-binding protein Musashi homolog Rbp6 [K14411]
113818238: heterogeneous nuclear ribonucleoprotein 27C isoform X1 [K14411]
113809502: polyadenylate-binding protein 1A [K13126]
113830031: polyadenylate-binding protein 1A-like [K13126]
113816588: eukaryotic peptide chain release factor subunit 1 [K03265]
eRF1 (113822491): eukaryotic peptide chain release factor subunit 1 isoform X1 [K03265]
138861918: eukaryotic peptide chain release factor subunit 1-like [K03265]
138866658: uncharacterized protein [K03265]
Upf1 (113820690): regulator of nonsense transcripts 1 [K14326; EC 5.6.2.5, 5.6.2.3]
113813252: regulator of nonsense transcripts 2 [K14327]
nonC (113822425): serine/threonine-protein kinase SMG1 [K08873; EC 2.7.11.1]
113806210: nonsense-mediated mRNA decay factor SMG7 [K14409]
Smg5 (113827869): nonsense-mediated mRNA decay factor SMG5 [K11125]
113807186: telomerase-binding protein EST1A [K11124; EC 3.1.-.-]
mts (113810633): serine/threonine-protein phosphatase 2A catalytic subunit beta isoform [K04382; EC 3.1.3.16]
113819764: serine/threonine-protein phosphatase 2A catalytic subunit beta isoform [K04382; EC 3.1.3.16]
Pp2A-29B (113820347): serine/threonine-protein phosphatase 2A 65 kDa regulatory subunit A alpha isoform isoform X1 [K03456]
tws (113814613): serine/threonine-protein phosphatase 2A 55 kDa regulatory subunit B alpha isoform isoform X1 [K04354]
113804384: serine/threonine-protein phosphatase 2A 56 kDa regulatory subunit gamma isoform [K11584]
wdb (113816473): serine/threonine-protein phosphatase 2A 56 kDa regulatory subunit epsilon isoform [K11584]
HBS1 (113822457): protein HBS1 isoform X1 [K14416]
pelo (113815243): protein pelota [K06965]
